A KEGG organism pathway
Organism: Borreliella sinica (Prokaryotes > Bacteria > Spirochaetota > Borreliella)
Derived from the reference map by orthology, which does not show that the pathway is active here.
Only part of this genome's gene assignments is listed here.

## Reactions
  L-Selenomethionine => Selenomethionyl-tRNA(Met). ATP + L-Selenomethionine + tRNA(Met) <=> AMP + Diphosphate + Selenomethionyl-tRNA(Met) (R04773, EC 6.1.1.10). Catalysed by methionyl-tRNA synthetase: metG (QIA41_01345).
  Selenite => Hydrogen selenide. Hydrogen selenide + 3 NADP+ + 3 H2O <=> Selenite + 3 NADPH + 5 H+ (R03596, EC 1.8.1.9). Catalysed by thioredoxin reductase (NADPH): trxB (QIA41_01700).
  Methylselenic acid => Methaneselenol. 2 NADPH + 2 H+ + Methylselenic acid <=> 2 NADP+ + 2 H2O + Methaneselenol (R09372, EC 1.8.1.9). Catalysed by thioredoxin reductase (NADPH): trxB.

The pathway described above: Selenocompound metabolism - Borreliella sinica
KEGG pathway bsin00450
Class: Metabolism > Metabolism of other amino acids
